Organism: Cucumis sativus
Source: CucumberCyc enzyme list, placed on PMN pathways by enzyme name (computationally predicted pathway/genome database)

Reaction steps:
1. S-adenosyl-L-methionine + H+ => S-adenosyl 3-(methylsulfanyl)propylamine + CO2 (EC 4.1.1.50)
   enzyme: S-adenosylmethionine decarboxylase, encoded by Cucsa.253840, Cucsa.089960, Cucsa.363470, Cucsa.031490
2. putrescine + S-adenosyl 3-(methylsulfanyl)propylamine => H+ + spermidine + S-methyl-5'-thioadenosine (EC 2.5.1.16)
   enzyme: spermidine synthase, encoded by Cucsa.202060, Cucsa.098320, Cucsa.285950, Cucsa.040600, Cucsa.197020

Genes (9): Cucsa.253840, Cucsa.089960, Cucsa.363470, Cucsa.031490, Cucsa.202060, Cucsa.098320, Cucsa.285950, Cucsa.040600, Cucsa.197020

The pathway described above is: spermidine biosynthesis I

Identifier: BSUBPOLYAMSYN-PWY
Synonyms: arginine degradation to spermidine; spermidine biosynthesis
Pathway class: Spermidine Biosynthesis
Part of: L-methionine salvage cycle I (bacteria and plants); superpathway of polyamine biosynthesis II; superpathway of polyamine biosynthesis
Linked pathways: putrescine -> putrescine biosynthesis I -> putrescine biosynthesis III; S-adenosyl-L-methionine -> S-adenosyl-L-methionine biosynthesis
Evidence in the reference record: experimental

Summary (from the reference record of this pathway):
General Information: The polyamines (the most common of which are putrescine, spermidine and spermine) are a group of positively charged organic polycations that are involved in many biological processes, including binding to nucleic acids, stabilizing membranes, and stimulating several enzymes. In plants, polyamines have been involved in senescence and morphogenesis [PMID 11537482]. Their specific molecular functions in vivo are however not yet fully understood. putrescine and spermidine are found in all life forms, and spermine is found mostly in eukaryotes. spermidine is formed by the addition of a propylamine moiety to putrescine, catalyzed by an aminopropyltransferase termed spermidine synthase. The propylamine group is transferred from S-adenosyl 3-(methylthio)propylamine, which is produced by the action of the pyruvoyl-containing enzyme adenosylmethionine decarboxylase. The other product of the aminopropyltransferase reaction is S-methyl-5'-thioadenosine (MTA), which is recycled back to L-methionine.
